Metabolic network rhea_HALSA of Halobacterium salinarum (strain ATCC 700922 / JCM 11081 / NRC-1) (Halobacterium halobium): one group of reactions.

- superoxide dismutase: 2 superoxide + 2 H(+) <=> H2O2 + O2 [generic compartment 1]. Genes: sod or sod

Group: Oxidoreductases: acting on superoxide as acceptor (EC 1.15)
